Organism: Catellatospora chokoriensis. Proteins placed by automatic annotation (unreviewed entries).

Sub-pathway: N-formimidoyl-L-glutamate from L-histidine
Step 1 of 3: histidine ammonia-lyase (EC 4.3.1.3). Genes: hutH (Cch02nite_62130, A0A8J3KCX7)
  L-histidine = trans-urocanate + NH4(+) [RHEA:21232]
Step 2 of 3: urocanate hydratase (EC 4.2.1.49). Genes: hutU (Cch02nite_62090, A0A8J3NVW9)
  4-imidazolone-5-propanoate = trans-urocanate + H2O [RHEA:13101]
Step 3 of 3: imidazolonepropionase (EC 3.5.2.7). Genes: hutI (Cch02nite_62120, A0A8J3K4K6)
  4-imidazolone-5-propanoate + H2O = N-formimidoyl-L-glutamate [RHEA:23660]

Pathway: L-histidine degradation into L-glutamate (amino-acid degradation) in Catellatospora chokoriensis.
